Organism: Glycine max
Source: PlantRegMap
Method: promoter scan with the factor's binding motif, no further support

Genes with the motif in their promoter (346):
Glyma.18G018500, Glyma.02G094800, Glyma.11G249500, Glyma.09G194600, Glyma.08G111700, Glyma.12G180900, Glyma.17G087800, Glyma.15G178400, Glyma.U021100, Glyma.17G103400, Glyma.20G200600, Glyma.09G251900, Glyma.08G135900, Glyma.02G165600, Glyma.03G156800, Glyma.04G076100, Glyma.03G182100, Glyma.17G011600, Glyma.10G291100, Glyma.13G327300, Glyma.16G048200, Glyma.17G223300, Glyma.05G121000, Glyma.17G009300, Glyma.07G073200,
Glyma.06G015200, Glyma.20G008100, Glyma.12G215500, Glyma.15G006200, Glyma.01G013100, Glyma.09G008900, Glyma.04G245600, Glyma.14G085400, Glyma.18G286600, Glyma.06G136900, Glyma.15G250400, Glyma.03G186400, Glyma.06G118700, Glyma.15G027200, Glyma.11G117400, Glyma.09G195600, Glyma.09G198800, Glyma.03G113900, Glyma.15G045800, Glyma.02G099600, Glyma.13G102100, Glyma.04G098700, Glyma.14G182100, Glyma.18G143300, Glyma.13G311000,
Glyma.08G316000, Glyma.15G266800, Glyma.09G078600, Glyma.07G050700, Glyma.03G251400, Glyma.12G005100, Glyma.18G129800, Glyma.10G147000, Glyma.07G209400, Glyma.16G043700, Glyma.20G110400, Glyma.04G144800, Glyma.06G209000, Glyma.08G113300, Glyma.18G036500, Glyma.20G052500, Glyma.06G035200, Glyma.11G024100, Glyma.15G074800, Glyma.04G138600, Glyma.17G193500, Glyma.19G108500, Glyma.17G164200, Glyma.08G160300, Glyma.18G285600,
Glyma.19G193000, Glyma.16G159200, Glyma.10G004000, Glyma.04G248600, Glyma.18G237400, Glyma.03G220400, Glyma.10G035700, Glyma.08G018300, Glyma.01G185200, Glyma.09G032100, Glyma.06G266900, Glyma.07G259200, Glyma.14G011400, Glyma.03G018400, Glyma.03G035600, Glyma.07G193400, Glyma.05G107600, Glyma.19G183600, Glyma.02G094200, Glyma.03G084300, Glyma.11G212100, Glyma.03G132400, Glyma.17G073500, Glyma.18G292400, Glyma.02G172600,
Glyma.08G145000, Glyma.18G116300, Glyma.07G268600, Glyma.08G042500, Glyma.15G080300, Glyma.17G148700, Glyma.15G055800, Glyma.16G025700, Glyma.17G029300, Glyma.02G272100, Glyma.03G034000, Glyma.19G116500, Glyma.04G088300, Glyma.08G294500, Glyma.17G126100, Glyma.15G192100, Glyma.11G184200, Glyma.05G000400, Glyma.04G061900, Glyma.08G298600, Glyma.07G110500, Glyma.05G190400, Glyma.02G296500, Glyma.02G168900, Glyma.11G163300,
Glyma.06G120000, Glyma.13G246100, Glyma.06G048500, Glyma.14G160600, Glyma.19G004100, Glyma.08G332700, Glyma.19G080600, Glyma.17G224500, Glyma.07G071600, Glyma.15G111200, Glyma.13G196700, Glyma.02G206200, Glyma.06G211600, Glyma.10G045300, Glyma.12G130200, Glyma.03G092800, Glyma.13G351100, Glyma.10G196900, Glyma.05G126300, Glyma.19G173800, Glyma.19G180900, Glyma.03G192900, Glyma.05G217100, Glyma.09G098700, Glyma.04G115900,
Glyma.04G185500, Glyma.13G365300, Glyma.05G146600, Glyma.13G186200, Glyma.09G112100, Glyma.07G055500, Glyma.08G318000, Glyma.17G202600, Glyma.07G200900, Glyma.09G065300, Glyma.13G041200, Glyma.08G187200, Glyma.09G231500, Glyma.20G181400, Glyma.01G196700, Glyma.03G083800, Glyma.14G177400, Glyma.14G130800, Glyma.19G191100, Glyma.05G202600, Glyma.19G238900, Glyma.02G257800, Glyma.01G212500, Glyma.05G240000, Glyma.12G192600,
Glyma.20G206400, Glyma.06G232100, Glyma.10G163700, Glyma.14G047000, Glyma.07G078900, Glyma.15G277000, Glyma.15G044300, Glyma.07G013200, Glyma.18G091100, Glyma.18G141200, Glyma.10G253600, Glyma.13G350800, Glyma.09G034000, Glyma.17G103900, Glyma.12G173100, Glyma.17G016500, Glyma.03G131500, Glyma.18G094000, Glyma.19G067800, Glyma.08G004500, Glyma.13G196800, Glyma.13G133000, Glyma.06G062900, Glyma.14G053400, Glyma.03G002800,
Glyma.08G342200, Glyma.17G258400, Glyma.10G134300, Glyma.05G183500, Glyma.08G044300, Glyma.08G136700, Glyma.08G278400, Glyma.03G040300, Glyma.06G208800, Glyma.18G056600, Glyma.02G062800, Glyma.07G197200, Glyma.15G207900, Glyma.20G076300, Glyma.15G245700, Glyma.08G235400, Glyma.13G251200, Glyma.03G201600, Glyma.20G227500, Glyma.18G200400, Glyma.19G037800, Glyma.01G080300, Glyma.13G179000, Glyma.05G052200, Glyma.05G043600,
Glyma.03G223000, Glyma.14G030900, Glyma.17G100100, Glyma.13G309100, Glyma.19G214300, Glyma.06G037300, Glyma.07G264700, Glyma.18G252600, Glyma.02G023700, Glyma.04G078300, Glyma.18G096100, Glyma.18G170400, Glyma.16G122400, Glyma.04G042400, Glyma.07G045200, Glyma.08G135800, Glyma.04G104600, Glyma.05G127000, Glyma.05G082400, Glyma.03G035700, Glyma.08G177200, Glyma.13G202500, Glyma.08G284300, Glyma.18G231500, Glyma.14G193800,
Glyma.16G200400, Glyma.09G255100, Glyma.13G088900, Glyma.16G154500, Glyma.13G002800, Glyma.07G126900, Glyma.11G097900, Glyma.12G241200, Glyma.03G152200, Glyma.13G205000, Glyma.03G142700, Glyma.17G128000, Glyma.08G011800, Glyma.03G172900, Glyma.06G285700, Glyma.03G260300, Glyma.05G210600, Glyma.11G135200, Glyma.05G050400, Glyma.01G182100, Glyma.07G216300, Glyma.17G156400, Glyma.02G214100, Glyma.16G027800, Glyma.08G109100,
Glyma.13G345300, Glyma.11G124900, Glyma.11G057000, Glyma.10G110600, Glyma.15G156900, Glyma.06G136800, Glyma.13G039000, Glyma.01G196300, Glyma.12G120900, Glyma.08G138400, Glyma.08G357500, Glyma.06G314900, Glyma.17G086100, Glyma.16G066200, Glyma.16G176500, Glyma.10G008100, Glyma.05G181300, Glyma.02G106700, Glyma.09G059600, Glyma.07G144700, Glyma.15G272700, Glyma.17G106900, Glyma.20G161400, Glyma.08G160400, Glyma.19G139700,
Glyma.10G209200, Glyma.03G042500, Glyma.02G108700, Glyma.09G121000, Glyma.17G079400, Glyma.17G005200, Glyma.15G108200, Glyma.02G039200, Glyma.19G264200, Glyma.13G279400, Glyma.14G163300, Glyma.19G192900, Glyma.10G054100, Glyma.06G127000, Glyma.07G139600, Glyma.20G139800, Glyma.12G167300, Glyma.15G084100, Glyma.19G110000, Glyma.20G195900, Glyma.12G117000, Glyma.06G206900, Glyma.01G229900, Glyma.07G104100, Glyma.19G166500,
Glyma.11G012300, Glyma.12G082500, Glyma.08G141300, Glyma.12G222100, Glyma.19G018900, Glyma.14G084500, Glyma.11G216200, Glyma.10G076500, Glyma.20G185700, Glyma.15G046400, Glyma.17G161000, Glyma.13G236200, Glyma.09G209400, Glyma.04G187400, Glyma.U023600, Glyma.03G013500, Glyma.04G099000, Glyma.11G138600, Glyma.09G056000, Glyma.15G269600, Glyma.05G181400

Regulon: Glyma.07G192900 targets
